Organism: Rattus norvegicus (translated from human by orthology)
Evidence: text mining, prediction, high-throughput screens or automatic expansion of pathway diagrams; not curated as such by hand

Text-mined or predicted regulation:
Transcription factors without a cited paper, each regulates transcription of [this gene product]: A0A8I5ZMQ8, Egr1, Esr1, Gata2, Gata3, Mitf, Tfap2c, Tp53 [PAZAR, DoRothEA confidence D]; Fos [HOCOMOCO, PAZAR, DoRothEA confidence C]; Mnt, Zeb1, Znf740 [ReMap, DoRothEA confidence D]; Srebf2 [HOCOMOCO, ReMap, DoRothEA confidence C]; Thap1 [JASPAR, ReMap, DoRothEA confidence C]; Zbtb7a [ARACNe-GTEx, ReMap, DoRothEA confidence C]

Target: Metrnl
Identifier: Q5RJL6
Protein name: Meteorin-like protein